UDP-N-acetyl-alpha-D-glucosamine biosynthesis in Oryzicola mucosus

Class: Nucleotide-sugar biosynthesis. Proteins placed by automatic annotation (unreviewed entries).

Sub-pathway: UDP-N-acetyl-alpha-D-glucosamine from N-acetyl-alpha-D-glucosamine 1-phosphate
Step 1 of 1: UDP-N-acetylglucosamine diphosphorylase (EC 2.7.7.23); glucosamine-1-phosphate N-acetyltransferase (EC 2.3.1.157). Genes: glmU (ICI42_17415, A0A8J6PN35)
  N-acetyl-alpha-D-glucosamine 1-phosphate + UTP + H(+) = UDP-N-acetyl-alpha-D-glucosamine + diphosphate [RHEA:13509]
  alpha-D-glucosamine 1-phosphate + acetyl-CoA = N-acetyl-alpha-D-glucosamine 1-phosphate + CoA + H(+) [RHEA:13725]
